One subsystem of AGORA2 Prevotella buccalis DNF00853, a genome-scale metabolic model of Prevotella buccalis DNF00853, version 2.01: 21 reactions and 14 genes.
Reactions are grouped by the subsystem they have in other AGORA2 strains.

reaction | equation | compartment | EC | gene rule | PMID
alkaline phosphatase (Dihydroneopterin) | 7,8-dihydroneopterin 3-triphosphate(4-) + 3 H2O → Dihydroneopterin + 2 H+ + 3 phosphate | cytoplasm | 3.1.3.1 | HMPREF2137_RS08085 or HMPREF2137_RS00010 | -
dihydroneopterin aldolase | Dihydroneopterin → 2-Amino-4-hydroxy-6-hydroxymethyl-7,8-dihydropteridine + glycolaldehyde | cytoplasm | 4.1.2.25 | HMPREF2137_RS07600 | -
dihydropteroate synthase | 2-Amino-4-hydroxy-6-hydroxymethyl-7,8-dihydropteridine + 4-Aminobenzoate → Dihydropteroate + H2O | cytoplasm | 2.5.1.15 | HMPREF2137_RS05095 | -
dihydrofolate synthase | ATP + Dihydropteroate + L-glutamate → ADP + 7,8-Dihydrofolate + H+ + phosphate | cytoplasm | 6.3.2.12 | HMPREF2137_RS01615 and HMPREF2137_RS01615 | -
dihydrofolate reductase | 7,8-Dihydrofolate + NADP+ ⇌ Folate + NADPH | cytoplasm | 1.5.1.3 | HMPREF2137_RS05745 | -
Dihydrofolate Reductase | 7,8-Dihydrofolate + H+ + NADPH ⇌ NADP+ + 5,6,7,8-Tetrahydrofolate | cytoplasm | 1.5.1.3 | HMPREF2137_RS05745 | -
TetrahydrofolateL-glutamate gamma-ligase (ADP-forming) | ATP + L-glutamate + 5,6,7,8-Tetrahydrofolate → ADP + H+ + phosphate + Tetrahydrofolyl-[Glu](2) | cytoplasm | 6.3.2.17 | HMPREF2137_RS01615 and HMPREF2137_RS01615 | -
Formate-Tetrahydrofolate Ligase | ATP + Formate + 5,6,7,8-Tetrahydrofolate → 10-Formyltetrahydrofolate + ADP + phosphate | cytoplasm | 6.3.2.17 | HMPREF2137_RS09230 | -
Folylpolyglutamate Synthetase (10Fthf) | 10-Formyltetrahydrofolate + ATP + 4 L-glutamate → 10-formyltetrahydrofolate-[Glu](5) + ADP + 3 H2O + H+ + phosphate | cytoplasm | 6.3.2.17 | HMPREF2137_RS01615 and HMPREF2137_RS01615 | -
Methenyltetrahydrofolate Cyclohydrolase | H2O + 5,10-Methenyltetrahydrofolate ⇌ 10-Formyltetrahydrofolate + H+ | cytoplasm | 3.5.4.9 | HMPREF2137_RS09230 or (HMPREF2137_RS10310 and HMPREF2137_RS10310) | -
Glutamate formiminotransferase (EC 2.1.2.5) @ Glutamate formyltransferase | 5-Formiminotetrahydrofolate + L-glutamate ⇌ N-Formimidoyl-L-glutamate + H+ + 5,6,7,8-Tetrahydrofolate | cytoplasm | 2.1.2.5 | HMPREF2137_RS08490 | -
2-amino-4-hydroxy-6-hydroxymethyldihydropteridine diphosphokinase | 2-Amino-4-hydroxy-6-hydroxymethyl-7,8-dihydropteridine + ATP → 2-Amino-4-hydroxy-6-hydroxymethyl-7,8-dihydropteridine diphosphate + AMP + H+ | cytoplasm | 2.7.6.3 | HMPREF2137_RS08675 or HMPREF2137_RS05865 | -
dihydropteroate synthase | 2-Amino-4-hydroxy-6-hydroxymethyl-7,8-dihydropteridine diphosphate + 4-Aminobenzoate → Dihydropteroate + Diphosphate | cytoplasm | 2.5.1.15 | HMPREF2137_RS05095 | -
Meso-diaminopimelate D-dehydrogenase | meso-2,6-Diaminoheptanedioate + H2O + NADP+ ⇌ H+ + L-2-Amino-6-oxopimelate + NADPH + Ammonium | cytoplasm | 1.4.1.16 | HMPREF2137_RS09670 | -
5-Formethyltetrahydrofolate Cyclo-Ligase | 5-formyltetrahydrofolate(2-) + ATP → ADP + 5,10-Methenyltetrahydrofolate + phosphate | cytoplasm | 6.3.3.2 | HMPREF2137_RS03560 | -
Methylenetetrahydrofolate Dehydrogenase (NADP) | 5,10-Methylenetetrahydrofolate + NADP+ ⇌ 5,10-Methenyltetrahydrofolate + NADPH | cytoplasm | 1.5.1.5 | HMPREF2137_RS10310 and HMPREF2137_RS10310 | -
methylenetetrahydrofolate reductase NADPH2 | 5-Methyltetrahydrofolate + NADP+ ⇌ 2 H+ + 5,10-Methylenetetrahydrofolate + NADPH | cytoplasm | 1.5.1.20 | - | -
GTP 7, 8-8, 9-Dihydrolase | GTP + H2O → Formamidopyrimidine nucleoside triphosphate | cytoplasm | 3.5.4.16 | HMPREF2137_RS05960 | -
Formamidopyrimidine Nucleoside Triphosphate 7, 8-8, 9-Dihydrolase | Formamidopyrimidine nucleoside triphosphate + H2O → 2,5-Diaminopyrimidine nucleoside triphosphate + Formate + H+ | cytoplasm | 3.5.4.16 | HMPREF2137_RS05960 | -
GTP 7, 8-8, 9-Dihydrolase | 2,5-Diaminopyrimidine nucleoside triphosphate → 2,5-Diamino-6-(5-triphosphoryl-3,4-trihydroxy-2-oxopentyl)- amino-4-oxopyrimidine | cytoplasm | 3.5.4.16 | HMPREF2137_RS05960 | -
2-Amino-4-Hydroxy-6- (Erythro-1, 2, 3-Trihydroxypropyl) Dihydropteridine Triphosphate 7, 8-8, 9-Dihydrolase | 7,8-dihydroneopterin 3-triphosphate(4-) + H2O → 2,5-Diamino-6-(5-triphosphoryl-3,4-trihydroxy-2-oxopentyl)- amino-4-oxopyrimidine | cytoplasm | 3.5.4.16 | HMPREF2137_RS05960 | -

Genes: HMPREF2137_RS08085, HMPREF2137_RS00010, HMPREF2137_RS09670, HMPREF2137_RS05745, HMPREF2137_RS01615, HMPREF2137_RS07600, HMPREF2137_RS05095, HMPREF2137_RS03560, HMPREF2137_RS09230, HMPREF2137_RS08490, HMPREF2137_RS08675, HMPREF2137_RS05865, HMPREF2137_RS10310, HMPREF2137_RS05960

Subsystem: Folate metabolism